Organism: Brassica rapa
Source: MapMan bin assignment (PLAZA 5.0)

Myrosinase (18):
BraA01t02175Z, BraA01t03410Z, BraA02t08878Z, BraA02t08880Z, BraA02t08882Z, BraA02t08914Z, BraA03t12106Z, BraA05t20859Z, BraA05t20860Z, BraA05t20900Z, BraA07t30802Z, BraA08t33148Z, BraA08t33155Z, BraA08t33158Z, BraA08t35098Z, BraA09t36700Z, BraA09t36702Z, BraA09t39181Z

Nitrilespecifier protein (6):
BraA01t03844Z, BraA04t18008Z, BraA05t22131Z, BraA05t22134Z, BraA06t23421Z, BraA08t32281Z

Epithiospecifier protein (4):
BraA06t23299Z, BraA06t23274Z, BraA06t27588Z, BraA05t20667Z

Epithiospecifier modifier protein (1):
BraA05t22330Z

Nitrilase (5):
BraA02t05362Z, BraA02t05651Z, BraA03t10656Z, BraA04t17891Z, BraA06t25296Z

MapMan bin: Clade-specific metabolism > Brassicaceae > glucosinolate degradation
Identifier: 30.1.2
Parent bin: Clade-specific metabolism > Brassicaceae
Child terms with annotated genes: Clade-specific metabolism > Brassicaceae > glucosinolate degradation > myrosinase (18); Clade-specific metabolism > Brassicaceae > glucosinolate degradation > nitrilespecifier protein (6); Clade-specific metabolism > Brassicaceae > glucosinolate degradation > epithiospecifier protein (ESP) (4); Clade-specific metabolism > Brassicaceae > glucosinolate degradation > epithiospecifier modifier protein (ESM) (1); Clade-specific metabolism > Brassicaceae > glucosinolate degradation > nitrilase (5)
